Organism: Lolium perenne
Source: MapMan bin assignment (PLAZA 5.0)

Genes assigned to this bin (4):
V3.Lp_chr2_0G11478, V3.Lp_chr4_0G10088, V3.Lp_chr4_0G4032, V3.Lp_chr7_0.1G9268

MapMan bin: Protein modification > phosphorylation > TKL protein kinase superfamily > LRR-VI protein kinase families > protein kinase (LRR-VI-1)
Identifier: 18.4.1.6.1
Parent bin: Protein modification > phosphorylation > TKL protein kinase superfamily > LRR-VI protein kinase families
